Acetyl-CoA biosynthesis in Parasphingopyxis lamellibrachiae

Class: Metabolic intermediate biosynthesis. Proteins placed by automatic annotation (unreviewed entries).

Sub-pathway: acetyl-CoA from acetate
Step 1 of 2: acetate kinase (EC 2.7.2.1). Genes: ackA (DFR46_2849, A0A3D9FJ25)
  acetate + ATP = acetyl phosphate + ADP [RHEA:11352]
